Lipid IV(A) biosynthesis in Pedobacter cryotolerans

Class: Glycolipid biosynthesis. Proteins placed by automatic annotation (unreviewed entries).

Sub-pathway: lipid IV(A) from (3R)-3-hydroxytetradecanoyl-[acyl-carrier-protein] and UDP-N-acetyl-alpha-D-glucosamine
Step 2 of 6: UDP-3-O-acyl-N-acetylglucosamine deacetylase (EC 3.5.1.108); 3-hydroxyacyl-[acyl-carrier-protein] dehydratase (EC 4.2.1.59). Genes: fabZ (FA045_00305, A0A4U1CAP8)
  a UDP-3-O-[(3R)-3-hydroxyacyl]-N-acetyl-alpha-D-glucosamine + H2O = a UDP-3-O-[(3R)-3-hydroxyacyl]-alpha-D-glucosamine + acetate [RHEA:67816]
  a (3R)-hydroxyacyl-[ACP] = a (2E)-enoyl-[ACP] + H2O [RHEA:13097]
Step 6 of 6: tetraacyldisaccharide 4'-kinase (EC 2.7.1.130). Genes: lpxK (FA045_16050, A0A4U1BYD1)
  a lipid A disaccharide + ATP = a lipid IVA + ADP + H(+) [RHEA:67840]
